# Lipid metabolism > glycerolipid biosynthesis > phosphatidylcholine > aminoalcohol phosphotransferase

Organism: Glycine max
Source: MapMan bin assignment (PLAZA 5.0)

Genes assigned to this bin (2):
- LOC100782910 (choline/ethanolaminephosphotransferase 1)
- AAPT1 (aminoalcoholphosphotransferase)

Identifier: 5.2.5.4
Parent bin: Lipid metabolism > glycerolipid biosynthesis > phosphatidylcholine
